Sulfur metabolism in Aliivibrio sp.
Subsystem of Aliivibrio_sp__S50_bc45__testmultiplegenomes_RAST_fbamodel_SEED_model (TheMEMOLab/SalmonMicrobialGenomeAtlas_SMGA), a genome-scale metabolic model of Aliivibrio sp.. It holds 3 reactions and 7 genes.
The model file names no subsystems; reactions are grouped by the subsystem or pathway that their identifiers have in BiGG, VMH, KEGG or MetaCyc, so a group may be only a fragment of its pathway.

1. thiosulfate:cyanide sulfurtranserase, EC 2.8.1.1
   HCN + H2S2O3 <-> H+ + Sulfite + Thiocyanate  (cytosol_0)
   Genes: Aliivibrio_sp._S50_bc45__testmultiplegenomes.RAST.CDS.409

2. hydrogen-sulfide:NADP+ oxidoreductase, EC 1.8.1.2, 1.8.2.2
   3 NADPH + 3 H+ + Sulfite -> 3 H2O + 3 NADP + H2S  (cytosol_0)
   Genes: (Aliivibrio_sp._S50_bc45__testmultiplegenomes.RAST.CDS.850 or Aliivibrio_sp._S50_bc45__testmultiplegenomes.RAST.CDS.849) and Aliivibrio_sp._S50_bc45__testmultiplegenomes.RAST.CDS.848

3. adenosine 3 5 bisphosphate sulfite oxidized thioredoxin oxidoreductase 3 phosphoadenosine 5 phosphosulfate forming, EC 1.8.4.8
   3-phosphoadenylylsulfate + trdrd -> Adenosine 3-5-bisphosphate + H+ + Sulfite + trdox  (cytosol_0)
   Genes: Aliivibrio_sp._S50_bc45__testmultiplegenomes.RAST.CDS.851 or (Aliivibrio_sp._S50_bc45__testmultiplegenomes.RAST.CDS.587 or Aliivibrio_sp._S50_bc45__testmultiplegenomes.RAST.CDS.3374)